MapMan bin: Vesicle trafficking > post-Golgi trafficking > vesicle tethering > RAB-GTPase membrane association > RAB-GTPase geranylgeranyltransferase (RGT) complex
Species: Allium sativum
Database: MapMan bin assignment (PLAZA 5.0)
Identifier: 22.3.4.4.1
Parent bin: Vesicle trafficking > post-Golgi trafficking > vesicle tethering > RAB-GTPase membrane association
Child terms with annotated genes: Vesicle trafficking > post-Golgi trafficking > vesicle tethering > RAB-GTPase membrane association > RAB-GTPase geranylgeranyltransferase (RGT) complex > subunit alpha (1); Vesicle trafficking > post-Golgi trafficking > vesicle tethering > RAB-GTPase membrane association > RAB-GTPase geranylgeranyltransferase (RGT) complex > subunit beta (2); Vesicle trafficking > post-Golgi trafficking > vesicle tethering > RAB-GTPase membrane association > RAB-GTPase geranylgeranyltransferase (RGT) complex > accessory subunit (1)

Vesicle trafficking > post-Golgi trafficking > vesicle tethering > RAB-GTPase membrane association > RAB-GTPase geranylgeranyltransferase (RGT) complex > subunit alpha (1):
Asa2G01913

Vesicle trafficking > post-Golgi trafficking > vesicle tethering > RAB-GTPase membrane association > RAB-GTPase geranylgeranyltransferase (RGT) complex > subunit beta (2):
Asa5G00935, Asa6G04852

Vesicle trafficking > post-Golgi trafficking > vesicle tethering > RAB-GTPase membrane association > RAB-GTPase geranylgeranyltransferase (RGT) complex > accessory subunit (1):
- Asa2G06848
